Pantoea.stewartii_4_model (LanCong07/maize): Nucleotide Salvage Pathway
Organism: Pantoea stewartii
10 reactions and 3 genes.
The model file names no subsystems; reactions are grouped by the subsystem or pathway that their identifiers have in BiGG, VMH, KEGG or MetaCyc, so a group may be only a fragment of its pathway.

- ATP => CAMP + Diphosphate in the cytosol. Adenylate cyclase (EC 4.6.1.1), encoded by bin2_fa_25. Rhea 15389, 15390; KEGG R00089; MetaNetX MNXR95444.
- CAMP + H2O => AMP + H+ in the cytosol. 3',5'-cyclic-nucleotide phosphodiesterase (EC 3.1.4.17, 3.1.4.53), no gene assigned. Rhea 25277, 25278; KEGG R00191; MetaNetX MNXR95886.
- ATP + CMP <=> ADP + CDP in the cytosol. Cytidylate kinase (CMP) (EC 2.7.4.14, 2.7.4.25), no gene assigned. Rhea 11600, 11601; KEGG R00512; MetaNetX MNXR97047.
- CDP + H+ + Phosphoenolpyruvate => CTP + Pyruvate in the cytosol. Pyruvate kinase(4) (EC 2.7.1.40), no gene assigned. KEGG R00572; MetaNetX MNXR103373.
- ATP + DTMP <=> ADP + DTDP in the cytosol. DTMP kinase (EC 2.7.4.12, 2.7.4.13, 2.7.4.9), no gene assigned. Rhea 13517, 13518; KEGG R02094; MetaNetX MNXR97804.
- DTDP + H+ + Phosphoenolpyruvate => DTTP + Pyruvate in the cytosol. RE2954, no gene assigned.
- ATP + GMP <=> ADP + GDP in the cytosol. Guanylate kinase (GMP:ATP) (EC 2.7.4.8), no gene assigned. Rhea 20780, 20781; KEGG R00332; MetaNetX MNXR100144.
- GTP + H2O => GDP + H+ + Phosphate in the cytosol. Nucleoside-triphosphatase (GTP) (EC 3.6.1.15, 3.6.1.5, 3.6.5.1, 3.6.5.2, 3.6.5.3, 3.6.5.4, 3.6.5.5, 3.6.5.6), encoded by bin2_fa_1 or (bin2_fa_1 and bin2_fa_6). Rhea 19669, 19670; KEGG R00335; MetaNetX MNXR102043.
- H+ + Phosphoenolpyruvate + UDP => Pyruvate + UTP in the cytosol. Pyruvate kinase(2) (EC 2.7.1.40), no gene assigned. KEGG R00659; MetaNetX MNXR103372.
- ATP + UMP <=> ADP + UDP in the cytosol. UMP kinase (EC 2.7.4.14, 2.7.4.22, 2.7.4.4), no gene assigned. Rhea 24400, 24401; KEGG R00158; MetaNetX MNXR105118.